Protein biosynthesis > organelle machinery > plastidial ribosome > small ribosomal subunit proteome > component psPSRP4
Brassica oleracea, MapMan bin assignment (PLAZA 5.0)

Identifier: 17.7.2.2.24
Parent bin: Protein biosynthesis > organelle machinery > plastidial ribosome > small ribosomal subunit proteome

Genes assigned to this bin (1):
- BolC4t22560H
